Organism: Davidia involucrata
Source: MapMan bin assignment (PLAZA 5.0)

Genes assigned to this bin (1):
- Dinv33424

MapMan bin: Photosynthesis > photophosphorylation > photosystem II > assembly > assembly factor (PsbN)
Identifier: 1.1.1.3.21
Parent bin: Photosynthesis > photophosphorylation > photosystem II > assembly
